MapMan bin: Protein translocation > plasmodesmata intercellular trafficking
Species: Asparagus officinalis
Database: MapMan bin assignment (PLAZA 5.0)
Identifier: 23.6
Parent bin: Protein translocation
Child terms with annotated genes: Protein translocation > plasmodesmata intercellular trafficking > regulatory protein (SIEL) (1); Protein translocation > plasmodesmata intercellular trafficking > regulatory protein (MPB2C) (2)

Protein translocation > plasmodesmata intercellular trafficking > regulatory protein (SIEL) (1):
evm.TU.AsparagusV1_05.395.V1.1

Protein translocation > plasmodesmata intercellular trafficking > regulatory protein (MPB2C) (2):
- evm.TU.AsparagusV1_05.1423.V1.1
- evm.TU.AsparagusV1_05.2209.V1.1
